# Chromatin organisation > nucleosome remodeling > SWI/SNF chromatin remodeling complexes > core modules

Organism: Carpinus fangiana
Source: MapMan bin assignment (PLAZA 5.0)

Chromatin organisation > nucleosome remodeling > SWI/SNF chromatin remodeling complexes > core modules > ATPase component SYD/BRM/MINU (3):
Cfa003903, Cfa015506, Cfa015609

Chromatin organisation > nucleosome remodeling > SWI/SNF chromatin remodeling complexes > core modules > component SWI3 (4):
Cfa014139, Cfa005013, Cfa018763, Cfa018563

Chromatin organisation > nucleosome remodeling > SWI/SNF chromatin remodeling complexes > core modules > component SWP73 (2):
Cfa018834 Cfa007234

Chromatin organisation > nucleosome remodeling > SWI/SNF chromatin remodeling complexes > core modules > component ARP7 (1):
Cfa010775

Chromatin organisation > nucleosome remodeling > SWI/SNF chromatin remodeling complexes > core modules > component BSH (1):
- Cfa015754

Identifier: 12.4.1.1
Parent bin: Chromatin organisation > nucleosome remodeling > SWI/SNF chromatin remodeling complexes
Child terms with annotated genes: Chromatin organisation > nucleosome remodeling > SWI/SNF chromatin remodeling complexes > core modules > ATPase component SYD/BRM/MINU (3); Chromatin organisation > nucleosome remodeling > SWI/SNF chromatin remodeling complexes > core modules > component SWI3 (4); Chromatin organisation > nucleosome remodeling > SWI/SNF chromatin remodeling complexes > core modules > component SWP73 (2); Chromatin organisation > nucleosome remodeling > SWI/SNF chromatin remodeling complexes > core modules > component ARP7 (1); Chromatin organisation > nucleosome remodeling > SWI/SNF chromatin remodeling complexes > core modules > component BSH (1)
